Organism: Hoylesella loescheii DSM 19665 = JCM 12249 = ATCC 15930. Proteins placed by automatic annotation (unreviewed entries).

Sub-pathway: GDP-L-fucose from GDP-alpha-D-mannose
Step 2 of 2: GDP-L-fucose synthase (EC 1.1.1.271). Genes: fcl (HMPREF1991_00324, A0A069QND6)
  GDP-beta-L-fucose + NADP(+) = GDP-4-dehydro-alpha-D-rhamnose + NADPH + H(+) [RHEA:18885]

Pathway: GDP-L-fucose biosynthesis via de novo pathway (nucleotide-sugar biosynthesis) in Hoylesella loescheii DSM 19665 = JCM 12249 = ATCC 15930.
